A KEGG organism pathway
Organism: Mycobacterium marseillense (Prokaryotes > Bacteria > Actinomycetota > Mycobacterium)
The steps and any description are KEGG's general ones. This genome's genes are matched to them by orthology.

[Reactions]
Homogentisate => 4-Maleylacetoacetate. Homogentisate + Oxygen <=> 4-Maleylacetoacetate (R02519, EC 1.13.11.5). Catalysed by homogentisate 1,2-dioxygenase: CKJ54_18395.
Acrylamide => Acrylic acid. Acrylic acid + Ammonia <=> Acrylamide + H2O (R05551, EC 3.5.1.4). Catalysed by amidase: CKJ54_16920, CKJ54_06380, CKJ54_08765, CKJ54_02850.
Phenylacetaldehyde => Phenylacetic acid. Phenylacetaldehyde + NAD+ + H2O <=> Phenylacetic acid + NADH + H+ (R02536, EC 1.2.1.39). Catalysed by phenylacetaldehyde dehydrogenase: CKJ54_09070, CKJ54_11730.
2-Phenylacetamide => Phenylacetic acid. 2-Phenylacetamide + H2O <=> Phenylacetic acid + Ammonia (R02540, EC 3.5.1.4). Catalysed by amidase: CKJ54_16920, CKJ54_06380, CKJ54_08765, CKJ54_02850.
Phenylacetonitrile => Phenylacetic acid. Phenylacetonitrile + 2 H2O <=> Phenylacetic acid + Ammonia (R07855, EC 3.5.5.1). Catalysed by nitrilase: CKJ54_19180.

Name of this pathway: Styrene degradation - Mycobacterium marseillense
KEGG pathway mmal00643
Class: Metabolism > Xenobiotics biodegradation and metabolism
